Phosphotransferase system (PTS) - Borreliella kurtenbachii
KEGG pathway bku02060
Organism: Borreliella kurtenbachii (Prokaryotes > Bacteria > Spirochaetota > Borreliella)
Projected from a reference pathway through KEGG orthologs, so not all of it need apply to this organism.
Only part of this genome's gene assignments is listed here.
Class: Environmental Information Processing > Membrane transport

[Interactions and regulation (reference wiring, genes placed by orthology)]
- D-Glucose is linked to crr (relation type not given).
- crr is linked to D-Glucose 6-phosphate (relation type not given).
- pfkB is linked to beta-D-Fructose 1,6-bisphosphate (relation type not given).
- Maltose/D-Glucose is linked to crr (relation type not given).
- crr is linked to Maltose 6'-phosphate/D-Glucose 6-phosphate (relation type not given).
- Arbutin/Salicin/Cellobiose is linked to crr (relation type not given).
- crr is linked to Arbutin 6-phosphate/Salicin 6-phosphate/6-Phospho-beta-D-glucosyl-(1,4)-D-glucose (relation type not given).
- alpha,alpha-Trehalose is linked to crr (relation type not given).
- crr is linked to alpha,alpha'-Trehalose 6-phosphate (relation type not given).
- N-Acetylmuramate is linked to crr (relation type not given).
- crr is linked to N-Acetylmuramic acid 6-phosphate (relation type not given).
- Cellobiose/Chitobiose is linked to celB (relation type not given).
- celB is linked to N,N'-Diacetylchitobiose 6'-phosphate/6-Phospho-beta-D-glucosyl-(1,4)-D-glucose (relation type not given).

[Genes]
- pfkB (QIA22_03740): 1-phosphofructokinase [K00882; EC 2.7.1.56]
- celB (QIA22_00020): cellobiose PTS system EIIC component [K02761]
- QIA22_03735: fructose-specific PTS transporter subunit EIIC [K02770; EC 2.7.1.202]
- crr (QIA22_03350): sugar PTS system EIIA component [K02777; EC 2.7.1.-]
- ptsP (QIA22_03345): phosphoenolpyruvate-protein phosphotransferase (PTS system enzyme I) [K08483; EC 2.7.3.9]
